Riboflavin biosynthesis in Sphingomonas ginkgonis

Class: Cofactor biosynthesis. Proteins placed by automatic annotation (unreviewed entries).

Sub-pathway: 2-hydroxy-3-oxobutyl phosphate from D-ribulose 5-phosphate
Step 1 of 1: 3,4-dihydroxy-2-butanone-4-phosphate synthase (EC 4.1.99.12). Genes: ribB (HMF7854_02015, A0A3R9Y432)
  D-ribulose 5-phosphate = (2S)-2-hydroxy-3-oxobutyl phosphate + formate + H(+) [RHEA:18457]

Sub-pathway: 5-amino-6-(D-ribitylamino)uracil from GTP
Step 1 of 4: GTP cyclohydrolase II (EC 3.5.4.25). Genes: ribA (HMF7854_02060, A0A3R9YKS5)
  GTP + 4 H2O = 2,5-diamino-6-hydroxy-4-(5-phosphoribosylamino)-pyrimidine + formate + 2 phosphate + 3 H(+) [RHEA:23704]

Sub-pathway: riboflavin from 2-hydroxy-3-oxobutyl phosphate and 5-amino-6-(D-ribitylamino)uracil
Step 1 of 2: 6,7-dimethyl-8-ribityllumazine synthase (EC 2.5.1.78). Genes: ribH (HMF7854_02010, A0A3R9Z4R6)
  (2S)-2-hydroxy-3-oxobutyl phosphate + 5-amino-6-(D-ribitylamino)uracil = 6,7-dimethyl-8-(1-D-ribityl)lumazine + phosphate + 2 H2O + H(+) [RHEA:26152]

Not placed at a step:
Other members. Genes: ribD (HMF7854_02350, A0A3R9WUG5)
